Hexose metabolism in Oryza glaberrima

Class: Carbohydrate metabolism. Proteins placed by automatic annotation (unreviewed entries).

Member: aldose 1-epimerase (EC 5.1.3.3). Genes: LOC127768209 (I1PBT7), LOC127771468 (I1PLW1), ORGLA04G0118100 (I1PLW2), LOC127786252 (I1QSQ0)
  alpha-D-glucose = beta-D-glucose [RHEA:10264]
Member: hexokinase (EC 2.7.1.1); glucokinase (EC 2.7.1.2). Genes: ORGLA01G0054400 (I1NL04), LOC127775561 (I1NRJ1), LOC127755033 (I1NV36), LOC127773788 (I1PT15), LOC127774883 (I1PV28), LOC127773288 (I1PXE6), LOC127778474 (I1Q8U6), LOC127780602 (I1QAF0)
  D-glucose + ATP = D-glucose 6-phosphate + ADP + H(+) [RHEA:17825]
  a D-hexose + ATP = a D-hexose 6-phosphate + ADP + H(+) [RHEA:22740]
  D-fructose + ATP = D-fructose 6-phosphate + ADP + H(+) [RHEA:16125]
